One subsystem of EMBL GEMs Sphingomonas astaxanthinifaciens DSM 22298, a genome-scale metabolic model of Sphingomonas astaxanthinifaciens DSM 22298: 8 reactions and 7 genes.
The model file names no subsystems; reactions are grouped by the subsystem or pathway that their identifiers have in BiGG, VMH, KEGG or MetaCyc, so a group may be only a fragment of its pathway.

- NADP+ + D-Serine <-> 2-Aminomalonate semialdehyde + H+ + NADPH in the cytosol. D-serine dehydrogenase, encoded by WP_029941776.1.
- NADP+ + L-Serine <-> 2-Aminomalonate semialdehyde + H+ + NADPH in the cytosol. L-serine dehydrogenase (EC 1.1.1.276), encoded by WP_029940341.1 or WP_029941776.1.
- 3-Phospho-D-glycerate + NAD+ -> 3-Phosphohydroxypyruvate + H+ + NADH in the cytosol. Phosphoglycerate dehydrogenase (EC 1.1.1.95), encoded by WP_029939971.1.
- 3-Phosphohydroxypyruvate + L-Glutamate -> 2-Oxoglutarate + O-Phospho-L-serine in the cytosol. Phosphoserine transaminase (EC 2.6.1.52), encoded by WP_084184191.1.
- H2O + O-Phospho-L-serine -> Phosphate + L-Serine in the cytosol. Phosphoserine phosphatase (L-serine) (EC 3.1.3.3), encoded by WP_029942117.1.
- L-Serine + 5,6,7,8-Tetrahydrofolate <-> Glycine + H2O + 5,10-Methylenetetrahydrofolate in the cytosol. Glycine hydroxymethyltransferase, reversible (EC 2.1.2.1), encoded by WP_029940959.1.
- Acetyl-CoA + Glycine <-> L-2-Amino-3-oxobutanoate + CoA in the cytosol. Glycine C-acetyltransferase (EC 2.3.1.37), no gene assigned.
- L-Serine -> Ammonium + Pyruvate in the cytosol. L-serine deaminase (EC 4.3.1.19), encoded by WP_037504277.1.

Genes: WP_029941776.1, WP_029940959.1, WP_029940341.1, WP_029939971.1, WP_084184191.1, WP_029942117.1, WP_037504277.1

Subsystem: Glycine and Serine Metabolism